Organism: Myroides albus. Proteins placed by automatic annotation (unreviewed entries).

Sub-pathway: malonyl-CoA from acetyl-CoA
Step 1 of 1: biotin carboxylase (EC 6.3.4.14). Genes: accC (GJV76_00940, A0A6I3LJR5)
  N(6)-biotinyl-L-lysyl-[protein] + hydrogencarbonate + ATP = N(6)-carboxybiotinyl-L-lysyl-[protein] + ADP + phosphate + H(+) [RHEA:13501]
Step 1 of 1: acetyl-CoA carboxytransferase (EC 2.1.3.15). Genes: accD (GJV76_02880, A0A6I3LCB1), accA (GJV76_07580, A0A6I3LL48)
  N(6)-carboxybiotinyl-L-lysyl-[protein] + acetyl-CoA = N(6)-biotinyl-L-lysyl-[protein] + malonyl-CoA [RHEA:54728]

Not placed at a step:
Other members. Genes: accC (GJV76_05085, A0A6I3LMV9)

Pathway: malonyl-CoA biosynthesis (lipid metabolism) in Myroides albus.
